# Apc
Organism: Mus musculus (translated from human by orthology)
Evidence: text mining, prediction, high-throughput screens or automatic expansion of pathway diagrams; not curated as such by hand
Identifier: B2RUG9

Text-mined or predicted regulation:
- Prkcb (Protein kinase C beta type) acts on Apc [NetworKIN; PMID 17570479]
- Prkg1 (cGMP-dependent protein kinase 1) acts on Apc [NetworKIN; PMID 17570479]
- Hnf4a (Hepatocyte nuclear factor 4-alpha) induces transcription of Apc [ExTRI, PAZAR, DoRothEA confidence D; PMID 19149881, 22986531]
- Cdx1 (Homeobox protein CDX-1) induces transcription of Apc [ExTRI; PMID 19900445]
- Dnmt1 (DNA (cytosine-5)-methyltransferase 1) induces transcription of Apc [ExTRI; PMID 23393221]
- Dnmt3b (DNA (cytosine-5)-methyltransferase 3B) induces transcription of Apc [GEREDB; PMID 18798999]
- Egr1 (Early growth response protein 1) induces transcription of Apc [ExTRI, PAZAR, DoRothEA confidence D; PMID 17932312]
- Emx1 (Homeobox protein EMX1) induces transcription of Apc [ExTRI; PMID 19149881]
- Gata4 (Transcription factor GATA-4) induces transcription of Apc [ExTRI; PMID 17167178]
- Gata5 (Transcription factor GATA-5) induces transcription of Apc [ExTRI; PMID 17167178]
- Gata6 (Transcription factor GATA-6) induces transcription of Apc [ExTRI; PMID 22986531]
- Hif1a (Hypoxia-inducible factor 1-alpha) represses transcription of Apc [GEREDB; PMID 20844082]
- Jun (Transcription factor Jun) induces transcription of Apc [ExTRI; PMID 12093805]
- Kat7 (Histone acetyltransferase KAT7) induces transcription of Apc [ExTRI; PMID 21651791]
- Kmt2a (Histone-lysine N-methyltransferase 2A) induces transcription of Apc [ExTRI; PMID 16510874]
- Nfe2l2 (Nuclear factor erythroid 2-related factor 2) induces transcription of Apc [ExTRI; PMID 22911891]
- Prdm5 (PR domain zinc finger protein 5) induces transcription of Apc [ExTRI; PMID 23873026]
- Rcor2 (REST corepressor 2) induces transcription of Apc [ExTRI; PMID 24240237]
- Sp3 (Transcription factor Sp3) induces transcription of Apc [ExTRI; PMID 16150893]
- Tcf4 induces transcription of Apc [GEREDB; PMID 18166348]
- Transcription factors without a cited paper, each regulates transcription of Apc: Cebpa, Ets1, Fos, Foxa1, Foxp1, Gata2, Gata3, Mitf, Prdm14, Sox2, Spi1, Tfap2c [PAZAR, DoRothEA confidence D]; Ctcf [ARACNe-GTEx, PAZAR, DoRothEA confidence D]; Foxk2, Hmbox1, Ikzf1, Meis1, Meis2, Pknox1, Setdb1, Sox6, Zeb2 [ReMap, DoRothEA confidence D]; Nrf1 [ENCODE-proximal]; Pou2f1 [RegNetwork, TRED, DoRothEA confidence D]; Stat1 [HOCOMOCO, JASPAR, PAZAR, DoRothEA confidence C]; Znf263 [ENCODE-proximal, PAZAR, DoRothEA confidence D]